Organism: Aegilops tauschii
Source: MapMan bin assignment (PLAZA 5.0)

Genes assigned to this bin (1):
- AET1Gv20988500

MapMan bin: Lipid metabolism > phytosterol biosynthesis > plant sterol pathway > sterol delta14 reductase
Identifier: 5.5.1.3
Parent bin: Lipid metabolism > phytosterol biosynthesis > plant sterol pathway
